Enzyme classification > EC_5 isomerases > EC_5.3 intramolecular oxidoreductase
Oryza alta, MapMan bin assignment (PLAZA 5.0)

Identifier: 50.5.3
Parent bin: Enzyme classification > EC_5 isomerases

Genes assigned to this bin (3):
- GWHGAZTO092982
- GWHGAZTO098862
- GWHGAZTO045500
